EMBL GEMs Roseovarius aestuarii CECT 7745: Citric Acid Cycle
Organism: Roseovarius aestuarii CECT 7745
10 reactions and 9 genes.
The model file names no subsystems; reactions are grouped by the subsystem or pathway that their identifiers have in BiGG, VMH, KEGG or MetaCyc, so a group may be only a fragment of its pathway.

1. Oxoglutarate dehydrogenase (dihydrolipoamide S-succinyltransferase), EC 2.3.1.61
   CoA + S Succinyldihydrolipoamide -> Succinyl-CoA + Dihydrolipoamide  (cytosol)
   Genes: WP_085799300.1

2. Succinyl-CoA synthetase (ADP-forming), EC 6.2.1.5
   ATP + CoA + Succinate <-> ADP + Phosphate + Succinyl-CoA  (cytosol)
   Genes: WP_085799297.1 and WP_085799298.1

3. Fumarase, EC 4.2.1.2
   Fumarate + H2O <-> L-Malate  (cytosol)
   Genes: WP_085800199.1

4. Malate dehydrogenase, EC 1.1.1.37
   L-Malate + NAD+ <-> H+ + NADH + Oxaloacetate  (cytosol)
   Genes: WP_085799294.1

5. Citrate synthase, EC 2.3.3.3
   Acetyl-CoA + H2O + Oxaloacetate -> Citrate + CoA + H+  (cytosol)
   Genes: WP_085799703.1

6. Aconitase, EC 4.2.1.3
   Citrate <-> Isocitrate  (cytosol)
   Genes: WP_085802097.1

7. Aconitase (half-reaction B, Isocitrate hydro-lyase), EC 4.2.1.3
   Cis-Aconitate + H2O <-> Isocitrate  (cytosol)
   Genes: WP_085802097.1

8. Isocitrate dehydrogenase (NADP), EC 1.1.1.42
   Isocitrate + NADP+ <-> 2-Oxoglutarate + CO2 + NADPH  (cytosol)
   Genes: WP_085802521.1

9. Aconitase (half-reaction A, Citrate hydro-lyase), EC 4.2.1.3
   Citrate <-> Cis-Aconitate + H2O  (cytosol)
   Genes: WP_085802097.1

10. Succinate dehydrogenase, EC 1.3.5.1
   FADH2 + Fumarate -> FAD + Succinate  (cytosol)
   Genes: WP_085802382.1